L-serine biosynthesis in Leucobacter denitrificans

Class: Amino-acid biosynthesis. Proteins placed by automatic annotation (unreviewed entries).

Sub-pathway: L-serine from 3-phospho-D-glycerate
Step 2 of 3: phosphoserine transaminase (EC 2.6.1.52). Genes: H9L06_09780 (A0A7G9S3V0)
  O-phospho-L-serine + 2-oxoglutarate = 3-phosphooxypyruvate + L-glutamate [RHEA:14329]
  4-(phosphooxy)-L-threonine + 2-oxoglutarate = (R)-3-hydroxy-2-oxo-4-phosphooxybutanoate + L-glutamate [RHEA:16573]
Step 3 of 3: phosphoserine phosphatase (EC 3.1.3.3). Genes: serB (H9L06_02395, A0A7G9S5V2)
  O-phospho-D-serine + H2O = D-serine + phosphate [RHEA:24873]
  O-phospho-L-serine + H2O = L-serine + phosphate [RHEA:21208]
